Gut microbiome atlas model msp_0826: Aminoacyl-tRNA biosynthesis
Organism: unclassified Anaeroplasmataceae (metagenomic species pangenome msp_0826)
18 reactions.
The model file names no subsystems; reactions are grouped by the subsystem or pathway that their identifiers have in BiGG, VMH, KEGG or MetaCyc, so a group may be only a fragment of its pathway.

reaction | equation | compartment | EC | gene rule | PMID
rxn06280: L-Tyrosine:tRNA(Tyr) ligase (AMP-forming) | ATP + H+ + L-Tyrosine + tRNA(Tyr) -> PPi + AMP + L-Tyrosyl-tRNA(Tyr) | cytosol | 6.1.1.1 | - | -
rxn06300: L-Alanine:tRNA(Ala) ligase (AMP-forming) | ATP + L-Alanine + H+ + tRNA(Ala) -> PPi + AMP + L-Alanyl-tRNA | cytosol | 6.1.1.7 | - | -
rxn06432: L-Arginine:tRNA(Arg) ligase (AMP-forming) | ATP + L-Arginine + H+ + tRNA(Arg) -> PPi + AMP + L-Arginyl-tRNA | cytosol | 6.1.1.19 | - | -
rxn06434: L-Asparagine:tRNA(Asn) ligase (AMP-forming) | ATP + H+ + L-Asparagine + tRNA(Asn) -> PPi + AMP + Asn-tRNA(Asn) | cytosol | 6.1.1.22 | - | -
rxn06435: L-Cysteine:tRNA(Cys) ligase (AMP-forming) | ATP + H+ + L-Cysteine + tRNA(Cys) -> PPi + AMP + L-Cysteinyl-tRNA(Cys) | cytosol | 6.1.1.16 | - | -
rxn06437: L-Glutamine:tRNA(Gln) ligase (AMP-forming) | ATP + L-Glutamine + H+ + tRNA(Gln) -> PPi + AMP + Gln-tRNA(Gln) | cytosol | 6.1.1.18 | - | -
rxn06438: Glycine:tRNA(Gly) ligase (AMP-forming) | ATP + Glycine + H+ + tRNA(Gly) -> PPi + AMP + Glycyl-tRNA(Gly) | cytosol | 6.1.1.14 | - | -
rxn06439: L-Histidine:tRNA(His) ligase (AMP-forming) | ATP + H+ + L-Histidine + tRNA(His) -> PPi + AMP + L-Histidyl-tRNA(His) | cytosol | 6.1.1.21 | - | -
rxn06440: L-Isoleucine:tRNA(Ile) ligase (AMP-forming) | ATP + H+ + L-Isoleucine + tRNA(Ile) -> PPi + AMP + L-Isoleucyl-tRNA(Ile) | cytosol | 6.1.1.5 | - | -
rxn06441: L-Leucine:tRNA(Leu) ligase (AMP-forming) | ATP + H+ + L-Leucine + tRNA(Leu) -> PPi + AMP + L-Leucyl-tRNA | cytosol | 6.1.1.4 | - | -
rxn06443: L-Methionine:tRNAMet ligase (AMP-forming) | ATP + L-Methionine + H+ + tRNA(Met) -> PPi + AMP + L-Methionyl-tRNA | cytosol | 6.1.1.10 | - | -
rxn06444: L-Phenylalanine:tRNA(Ala) ligase (AMP-forming) | ATP + L-Phenylalanine + H+ + tRNA(Phe) -> PPi + AMP + L-Phenylalanyl-tRNA(Phe) | cytosol | 6.1.1.20 | - | -
rxn06445: L-Proline:tRNA(Pro) ligase (AMP-forming) | ATP + H+ + L-Proline + tRNA(Pro) -> PPi + AMP + L-Prolyl-tRNA(Pro) | cytosol | 6.1.1.15 | - | -
rxn06446: L-Serine:tRNA(Ser) ligase (AMP-forming) | ATP + L-Serine + tRNA(Ser) -> PPi + AMP + L-Seryl-tRNA(Ser) | cytosol | 6.1.1.11 | - | -
rxn06447: L-Threonine:tRNA(Thr) ligase (AMP-forming) | ATP + L-Threonine + tRNA(Thr) -> PPi + AMP + L-Threonyl-tRNA(Thr) | cytosol | 6.1.1.3 | - | -
rxn06448: L-Tryptophan -tRNA(Trp) ligase (AMP-forming) | ATP + L-Tryptophan + H+ + tRNA(Trp) -> PPi + AMP + L-Tryptophanyl-tRNA(Trp) | cytosol | 6.1.1.2 | - | -
rxn06449: L-Valine:tRNAVal ligase (AMP-forming) | ATP + H+ + L-Valine + tRNA(Val) -> PPi + AMP + L-Valyl-tRNA(Val) | cytosol | 6.1.1.9 | - | -
rxn06936: L-Aspartate:tRNA(Asp) ligase (AMP-forming) | ATP + L-Aspartate + H+ + tRNA(Asp) -> PPi + AMP + L-Aspartyl-tRNA(Asp) | cytosol | 6.1.1.12, 6.1.1.23 | - | -